Organism: Spirodela polyrhiza
Source: MapMan bin assignment (PLAZA 5.0)

4-hydroxybenzoate:polyprenyl diphosphate transferase (1):
Spipo17G0038000

Hexaprenyldihydroxybenzoate O-methyltransferase (1):
Spipo19G0002100

C-methyltransferase (2):
Spipo6G0007300, Spipo6G0006500

Hydroxylase (1):
Spipo0G0164000

MapMan bin: Coenzyme metabolism > prenylquinone biosynthesis > ubiquinone biosynthesis
Identifier: 7.8.3
Parent bin: Coenzyme metabolism > prenylquinone biosynthesis
Child terms with annotated genes: Coenzyme metabolism > prenylquinone biosynthesis > ubiquinone biosynthesis > 4-hydroxybenzoate:polyprenyl diphosphate transferase (COQ2) (1); Coenzyme metabolism > prenylquinone biosynthesis > ubiquinone biosynthesis > hexaprenyldihydroxybenzoate O-methyltransferase (COQ3) (1); Coenzyme metabolism > prenylquinone biosynthesis > ubiquinone biosynthesis > C-methyltransferase (COQ5) (2); Coenzyme metabolism > prenylquinone biosynthesis > ubiquinone biosynthesis > hydroxylase (COQ6) (1)
